A KEGG organism pathway
Organism: Hymenobacter busanensis (Prokaryotes > Bacteria > Bacteroidota > Hymenobacter)
Derived from the reference map by orthology, which does not show that the pathway is active here.
Only part of this genome's gene assignments is listed here.

[Interactions and regulation (reference wiring, genes placed by orthology)]
Cobamide coenzyme activates scpA/GUY19_18920 [MUT].
Cobamide coenzyme binds meaB.
meaB binds scpA/GUY19_18920 [MUT].

[Genes]
metH (GUY19_13680): methionine synthase [K00548; EC 2.1.1.13]
scpA (GUY19_18915): methylmalonyl-CoA mutase [K01847; EC 5.4.99.2]
GUY19_18920: methylmalonyl-CoA mutase [K01847; EC 5.4.99.2]
meaB (GUY19_18820): GTPase [K07588; EC 3.6.5.-]

Name of this pathway: Cobalamin transport and metabolism - Hymenobacter busanensis
KEGG pathway hbn04980
Class: Organismal Systems > Digestive system
